abscisic acid biosynthesis

Organism: Panicum hallii
Source: PhalliiCyc enzyme list, placed on PMN pathways by enzyme name (computationally predicted pathway/genome database)

Identifier: PWY-695
Synonyms: ABA synthesis
Pathway class: Abscisic Acid Biosynthesis
Linked pathways: 2-cis-abscisate -> abscisic acid degradation to phaseic acid -> abscisic acid degradation by glucosylation
Expected taxonomic range: Embryophyta
Evidence in the reference record: experimental
References: PMID 15862093, 12692318

Summary (from the reference record of this pathway):
Abscisic acid was initially thought to induce abscission of leaves. Now, however, abscission is known to be regulated by ethylene. Accumulation of ABA during seed development has been associated with maturation of the seed, development of desiccation tolerance and suppression of vivipary. Rapid increases of ABA has also been linked to water stress-induced closure of stomata. (Buchanan et al, Biochemistry and Molecular Biology of Plants).

Steps:
1. violaxanthin => trans-neoxanthin (EC 5.3.99.9; RXN1F-155)
   no enzyme is linked to this step in the database
2. trans-neoxanthin => 9'-cis-neoxanthin (EC 5.2.1; RXN-8074)
   no enzyme is linked to this step in the database
3. 9'-cis-neoxanthin + dioxygen => 2-cis,4-trans-xanthoxin + (3S,5R,6R)-3,5-dihydroxy-6,7-didehydro-5,6-dihydro-12'-apo-β-caroten-12'-al (EC 1.13.11.51; RXN-698)
   enzyme: 9-cis-epoxycarotenoid dioxygenase, encoded by Pahal.2G029300, Pahal.1G362800, Pahal.2G227000, Pahal.3G500300, Pahal.9G153000, Pahal.7G022600, Pahal.4G315800, Pahal.4G316000
4. 2-cis,4-trans-xanthoxin + NAD+ => (+)-cis-abscisic aldehyde + NADH + H+ (EC 1.1.1.288; 1.1.1.288-RXN)
   enzyme: xanthoxin dehydrogenase, encoded by Pahal.8G189600, Pahal.9G498000, Pahal.9G039000, Pahal.9G039100
5. (+)-cis-abscisic aldehyde + H2O + dioxygen => H+ + 2-cis-abscisate + hydrogen peroxide (EC 1.2.3.14; 1.2.3.14-RXN)
   no enzyme is linked to this step in the database

Genes (12): Pahal.2G029300, Pahal.1G362800, Pahal.2G227000, Pahal.3G500300, Pahal.9G153000, Pahal.7G022600, Pahal.4G315800, Pahal.4G316000, Pahal.8G189600, Pahal.9G498000, Pahal.9G039000, Pahal.9G039100
